One subsystem of EMBL GEMs Glycomyces sambucus CGMCC 4 3147, a genome-scale metabolic model of Glycomyces sambucus CGMCC 4 3147: 18 reactions and 23 genes.
The model file names no subsystems; reactions are grouped by the subsystem or pathway that their identifiers have in BiGG, VMH, KEGG or MetaCyc, so a group may be only a fragment of its pathway.

1. Alcohol dehydrogenase (ethanol, NADP), EC 1.1.1.1, 1.1.1.184, 1.1.1.2
   Ethanol + NADP+ <=> Acetaldehyde + H+ + NADPH  (cytosol)
   Genes: WP_091041436.1

2. Enolase, EC 4.2.1.11
   D-Glycerate 2-phosphate <=> H2O + Phosphoenolpyruvate  (cytosol)
   Genes: WP_091053743.1

3. Pyruvate kinase, EC 2.7.1.40
   ADP + H+ + Phosphoenolpyruvate => ATP + Pyruvate  (cytosol)
   Genes: WP_091042461.1 or WP_091043366.1

4. Fructose-bisphosphate aldolase, EC 4.1.2.13
   D-Fructose 1,6-bisphosphate <=> Dihydroxyacetone phosphate + Glyceraldehyde 3-phosphate  (cytosol)
   Genes: WP_091049208.1

5. Triose-phosphate isomerase, EC 5.3.1.1
   Dihydroxyacetone phosphate <=> Glyceraldehyde 3-phosphate  (cytosol)
   Genes: WP_091051272.1

6. Glyceraldehyde-3-phosphate dehydrogenase, EC 1.2.1.59
   Glyceraldehyde 3-phosphate + NAD+ + Phosphate <=> 3-Phospho-D-glyceroyl phosphate + H+ + NADH  (cytosol)
   Genes: WP_091051278.1

7. Phosphoglycerate kinase, EC 2.7.2.3
   3-Phospho-D-glycerate + ATP <=> 3-Phospho-D-glyceroyl phosphate + ADP  (cytosol)
   Genes: WP_091051276.1

8. Fructose-bisphosphatase, EC 3.1.3.11
   D-Fructose 1,6-bisphosphate + H2O => D-Fructose 6-phosphate + Phosphate  (cytosol)
   Genes: WP_091044119.1

9. Glucose 6 phosphate isomerase, EC 5.3.1.9
   Beta D glucose 6 phosphate <=> D-Fructose 6-phosphate  (cytosol)
   Genes: WP_091051255.1

10. Glucose-6-phosphate isomerase, EC 5.3.1.9
   D-Glucose 6-phosphate <=> D-Fructose 6-phosphate  (cytosol)
   Genes: WP_091051255.1

11. Glycine-cleavage complex, EC 1.8.1.4
   NAD+ + Dihydrolipolprotein => H+ + NADH + Lipoylprotein  (cytosol)
   Genes: WP_091044458.1 and WP_091048459.1

12. PEPCK re, EC 4.1.1.32
   GTP + Oxaloacetate => CO2 + GDP + Phosphoenolpyruvate  (cytosol)
   Genes: WP_091052607.1

13. Phosphoglycerate mutase, EC 5.4.2.12
   D-Glycerate 2-phosphate <=> 3-Phospho-D-glycerate  (cytosol)
   Genes: WP_091048752.1 or WP_091053512.1 or WP_091054347.1

14. Glucose-6-phosphate phosphatase, EC 3.1.3.9
   D-Glucose 6-phosphate + H2O => D-Glucose + Phosphate  (cytosol)
   Genes: WP_091054042.1

15. Hexokinase (D-glucose:ATP), EC 2.7.1.2
   ATP + D-Glucose => ADP + D-Glucose 6-phosphate + H+  (cytosol)
   Genes: WP_091043812.1 or WP_091045183.1 or WP_091046169.1 or WP_091047930.1 or WP_091050096.1

16. Glycogen phosphorylase
   Glycogen + Phosphate => D-Glucose 1-phosphate  (cytosol)

17. Glucose-1-phosphate adenylyltransferase, EC 2.7.7.27
   ATP + D-Glucose 1-phosphate + H+ => ADPglucose + Diphosphate  (cytosol)
   Genes: WP_091052282.1

18. Glycogen synthase (ADPGlc), EC 2.4.1.21
   ADPglucose => ADP + Glycogen + H+  (cytosol)

Genes: WP_091041436.1, WP_091053743.1, WP_091049208.1, WP_091044119.1, WP_091051255.1, WP_091054042.1, WP_091051278.1, WP_091044458.1, WP_091048459.1, WP_091052282.1, WP_091043812.1, WP_091045183.1, WP_091046169.1, WP_091047930.1, WP_091050096.1, WP_091052607.1, WP_091051276.1, WP_091048752.1, WP_091053512.1, WP_091054347.1, WP_091042461.1, WP_091043366.1, WP_091051272.1

Subsystem: Glycolysis / Gluconeogenesis